glycogen degradation II in Hapterophycus canaliculatus
Subsystem of phaeogem Hapterophycus canaliculatus MALE, a genome-scale metabolic model of Hapterophycus canaliculatus. It holds 5 reactions and 32 genes.

- D-glucopyranose + ATP => D-glucopyranose 6-phosphate + ADP + H+ in the cytosol. hexokinase, encoded by (H_canaliculatus_M_contigs8531_1_1) or (H_canaliculatus_M_contigs18879_1_1) or (H_canaliculatus_M_contigs11882_1_1) or (H_canaliculatus_M_contigs61948_1_1) or (H_canaliculatus_M_contigs12048_1_1).
- α-D-glucopyranose 1-phosphate <=> D-glucopyranose 6-phosphate in the cytosol. phosphoglucomutase, encoded by (H_canaliculatus_M_contigs22908_1_1) or (H_canaliculatus_M_contigs32088_1_1 and H_canaliculatus_M_contigs57639_1_1 and H_canaliculatus_M_contigs40547_1_1 and H_canaliculatus_M_contigs14832_1_1) or (H_canaliculatus_M_contigs60027_2_1) or (H_canaliculatus_M_contigs11889_1_3 and H_canaliculatus_M_contigs4867_1_1 and H_canaliculatus_M_contigs6718_1_2) or (H_canaliculatus_M_contigs32088_1_1) or (H_canaliculatus_M_contigs11889_1_3 and H_canaliculatus_M_contigs6718_1_2) or (H_canaliculatus_M_contigs6718_1_2) or (H_canaliculatus_M_contigs25646_1_2) or (H_canaliculatus_M_contigs10701_1_2) or (H_canaliculatus_M_contigs11889_1_3) or (H_canaliculatus_M_contigs50115_1_1) or (H_canaliculatus_M_contigs32088_1_1 and H_canaliculatus_M_contigs14832_1_1) or (H_canaliculatus_M_contigs25420_1_1 and H_canaliculatus_M_contigs60027_2_1) or (H_canaliculatus_M_contigs22908_1_1 and H_canaliculatus_M_contigs44570_2_1 and H_canaliculatus_M_contigs9339_1_2) or (H_canaliculatus_M_contigs40547_1_1) or (H_canaliculatus_M_contigs3639_1_1) or (H_canaliculatus_M_contigs41505_1_1 and H_canaliculatus_M_contigs10701_1_2) or (H_canaliculatus_M_contigs14832_1_1) or (H_canaliculatus_M_contigs70353_1_1) or (H_canaliculatus_M_contigs4867_1_1) or (H_canaliculatus_M_contigs41505_1_1) or (H_canaliculatus_M_contigs57639_1_1).
- a glycogen + phosphate => an α-limit dextrin + α-D-glucopyranose 1-phosphate in the cytosol. glycogen phosphorylase, encoded by (H_canaliculatus_M_contigs28603_1_1) or (H_canaliculatus_M_contigs300_4_1) or (H_canaliculatus_M_contigs151_1_2) or (H_canaliculatus_M_contigs47277_1_1).
- an α-limit dextrin => a debranched α-limit dextrin in the cytosol. RXN-19947, encoded by (H_canaliculatus_M_contigs6901_1_1) or (H_canaliculatus_M_contigs607_1_1) or (H_canaliculatus_M_contigs607_1_1 and H_canaliculatus_M_contigs11060_1_1 and H_canaliculatus_M_contigs6901_1_1) or (H_canaliculatus_M_contigs607_1_1 and H_canaliculatus_M_contigs6901_1_1 and H_canaliculatus_M_contigs12751_1_1 and H_canaliculatus_M_contigs11060_1_1) or (H_canaliculatus_M_contigs16063_1_1).
- a debranched α-limit dextrin + phosphate => α-D-glucopyranose 1-phosphate in the cytosol. maltodextrin phosphorylase, encoded by (H_canaliculatus_M_contigs151_1_2) or (H_canaliculatus_M_contigs47277_1_1) or (H_canaliculatus_M_contigs28603_1_1) or (H_canaliculatus_M_contigs300_4_1).